Response to iron deficiency

Organism: Solanum tuberosum
Source: Plant Reactome R-STU-9025714

Inferred computationally, by protein orthology, from the curated rice pathway; names of forms and residue numbers follow that pathway's proteins.

Part of: Inorganic nutrients metabolism
Child pathways:
- Mugineic acid biosynthesis (followed by: Iron uptake and transport in root vascular system)
- Iron uptake and transport in root vascular system

Genes (sub-pathways included) (9): LOC102578513, LOC102584518, LOC102591089, LOC102591461, LOC102592224, LOC102598702, LOC102599824, PGSC0003DMG400027509, PGSC0003DMG401003297